# External stimuli response > light > red/far red light > phytochrome-mediated agravitropism > regulator (GIL1)

Organism: Fragaria vesca
Source: MapMan bin assignment (PLAZA 5.0)

Genes assigned to this bin (2):
- FvH4_3g37850
- FvH4_3g37820

Identifier: 26.1.1.8.1
Parent bin: External stimuli response > light > red/far red light > phytochrome-mediated agravitropism
